# Biosynthesis of various plant secondary metabolites - Streptomyces griseoaurantiacus
KEGG pathway sgrs00999
Organism: Streptomyces griseoaurantiacus (Prokaryotes > Bacteria > Actinomycetota > Streptomyces)
The steps and any description are KEGG's general ones. This genome's genes are matched to them by orthology.
Only part of this genome's gene assignments is listed here.
Class: Metabolism > Biosynthesis of other secondary metabolites

Reactions:
cis-beta-D-Glucosyl-2-hydroxycinnamate => cis-2-Hydroxycinnamate. cis-beta-D-Glucosyl-2-hydroxycinnamate + H2O <=> cis-2-Hydroxycinnamate + D-Glucose (R04998, EC 3.2.1.21). Catalysed by beta-glucosidase: V9K83_08945; beta-glucosidase: V9K83_02685.
